A KEGG organism pathway
Organism: Mucilaginibacter daejeonensis (Prokaryotes > Bacteria > Bacteroidota > Mucilaginibacter)
The steps and any description are KEGG's general ones. This genome's genes are matched to them by orthology.

Reactions
- 1D-myo-Inositol 3-phosphate => myo-Inositol. 1D-myo-Inositol 3-phosphate + H2O <=> myo-Inositol + Orthophosphate (R01187, EC 3.1.3.25). Catalysed by myo-inositol-1(or 4)-monophosphatase: LLH06_09160.
- 1-Phosphatidyl-D-myo-inositol => Inositol 1-phosphate. 1-Phosphatidyl-D-myo-inositol + H2O <=> Inositol 1-phosphate + 1,2-Diacyl-sn-glycerol (R03332, EC 3.1.4.3). Catalysed by phospholipase C: LLH06_20565.
- Inositol 1-phosphate => myo-Inositol. Inositol 1-phosphate + H2O <=> myo-Inositol + Orthophosphate (R01185, EC 3.1.3.25). Catalysed by myo-inositol-1(or 4)-monophosphatase: LLH06_09160.
- Glycerone phosphate => D-Glyceraldehyde 3-phosphate. D-Glyceraldehyde 3-phosphate <=> Glycerone phosphate (R01015, EC 5.3.1.1). Catalysed by triosephosphate isomerase (TIM): tpiA (LLH06_12290).
- myo-Inositol => D-Glucuronate. myo-Inositol + Oxygen <=> D-Glucuronate + H2O (R01184, EC 1.13.99.1). Catalysed by inositol oxygenase: LLH06_16125.
- myo-Inositol 4-phosphate => myo-Inositol. myo-Inositol 4-phosphate + H2O <=> myo-Inositol + Orthophosphate (R01186, EC 3.1.3.25). Catalysed by myo-inositol-1(or 4)-monophosphatase: LLH06_09160.
- D-Glucose 6-phosphate <=> 1D-myo-Inositol 3-phosphate (R07324, EC 5.5.1.4). Catalysed by myo-inositol-1-phosphate synthase: LLH06_12445.

This pathway is Inositol phosphate metabolism - Mucilaginibacter daejeonensis.
KEGG pathway mdj00562
Class: Metabolism > Carbohydrate metabolism
